methyl indole-3-acetate interconversion

Organism: Brachypodium distachyon
Source: BrachypodiumCyc table of 20230103 (computationally predicted pathway/genome database)

Steps:
1. S-adenosyl-L-methionine + (indol-3-yl)acetate => methyl (indol-3-yl)acetate + S-adenosyl-L-homocysteine (EC 2.1.1.278; RXN-9825)
   no enzyme is linked to this step in the database
   follows step 2
2. methyl (indol-3-yl)acetate + H2O => (indol-3-yl)acetate + methanol (EC 3.1.1.1; RXN0A-10711)
   no enzyme is linked to this step in the database

Identifier: PWY0A-6303
Synonyms: MeIAA interconversion; Methyl IAA biosynthesis; MeIAA biosynthesis
Pathway class: Auxin Biosynthesis
Linked pathways: (indol-3-yl)acetate -> indole-3-acetate biosynthesis II
Evidence in the reference record: experimental
References: PMID 16169896, 18467465, 19369216

Summary (from the reference record of this pathway):
Indole-3-acetic acid (IAA) is an abundant form of the potent phytohormone auxin. It affects many aspects of plant growth and development and also participates in responses to biotic and abiotic stimuli [PMID 15749753, 18541211]. IAA can be conjugated to a number of small molecules, including sugars and amino acids and it can be modified with additional functional groups, including a methyl group. All of these additions, including methylation, can affect the biological activity and biochemical properties of this important hormone [PMID 15749753]. The biological relevance of methyl IAA (MeIAA) is still under investigation. The addition of a methyl group to IAA converts it from an acid to a nonpolar compound and should enable it to cross membranes more easily. [PMID 18467465]. Some experiments suggest that MeIAA is an inactive form of IAA [PMID 18467465]. On the other hand, several studies have shown that the exogenous application of MeIAA can cause auxin-like phenotypic changes in plants, and, in some cases, the phenotypes are even stronger than when IAA is applied directly [PMID 16169896, 17926040]. Therefore, if MeIAA is inactive, this suggests that plants must have adequate levels of MeIAA methylesterase activity to convert exogenously applied MeIAA to IAA. Endogenous MeIAA, like methyl salicylate [PMID 17916738], may be a transport form of the hormone that is moved from its site of production to a site of auxin activity and then transformed into active IAA by methylesterases [PMID 18467465]. MeIAA is difficult to detect in plants [PMID 16169896, 18467465], and this compound only accumulates at very low levels in Arabidopsis [PMID 18367217] however it has been observed in a number of plant species (catalogued in KNApSAcK). In addition, the phenotypic effects caused by changes the levels of IAMT or MES activity in plants argue that this pathway is important for normal plant growth and development [PMID 16169896, 18467465]. Additional work will be needed to clarify the biological role of MeIAA and to identify the taxonomic distribution of this pathway that can reversibly methylate an important regulator of plant growth, development, and environmental response. Please note: Neither MeIAA nor MeIAA methylesterase activity have been experimentally verified in Populus trichocarpa or Picea glauca even though both have active IAA methyltransferases [PMID 17499822, 19369216]. However, it seems likely that the back reaction occurs. Notably, Populus trichocarpa and other Picea species do have predicted proteins with high similarity to the MeIAA methylesterase from Arabidopsis.
